A KEGG organism pathway
Organism: Thalassotalea sp. HSM 43 (Prokaryotes > Bacteria > other Gammaproteobacteria > Thalassotalea)
Projected from a reference pathway through KEGG orthologs, so not all of it need apply to this organism.

Reactions:
- Palmitoyl-CoA => Hexadecanoic acid. Palmitoyl-CoA + H2O <=> CoA + Hexadecanoic acid (R01274, EC 3.1.2.2, 3.1.2.20, 3.1.2.-). Catalysed by acyl-CoA thioesterase I: E2K93_01025, E2K93_13620; acyl-CoA thioesterase II: tesB (E2K93_07905).
- Stearoyl-CoA => Oleoyl-CoA. Stearoyl-CoA + 2 Ferrocytochrome b5 + Oxygen + 2 H+ <=> Oleoyl-CoA + 2 Ferricytochrome b5 + 2 H2O (R02222, EC 1.14.19.1). Catalysed by stearoyl-CoA desaturase (Delta-9 desaturase): E2K93_05980.
- Palmitoyl-CoA => Palmitoleoyl-CoA. Palmitoyl-CoA + 2 Ferrocytochrome b5 + Oxygen + 2 H+ <=> Palmitoleoyl-CoA + 2 Ferricytochrome b5 + 2 H2O (R12173, EC 1.14.19.1). Catalysed by stearoyl-CoA desaturase (Delta-9 desaturase): E2K93_05980.

Name of this pathway: Biosynthesis of unsaturated fatty acids - Thalassotalea sp. HSM 43
KEGG pathway tht01040
Class: Metabolism > Lipid metabolism
